Tetrahydrofolate biosynthesis in Caproicibacter fermentans

Class: Cofactor biosynthesis. Proteins placed by automatic annotation (unreviewed entries).

Sub-pathway: 2-amino-4-hydroxy-6-hydroxymethyl-7,8-dihydropteridine diphosphate from 7,8-dihydroneopterin triphosphate
Step 3 of 4: dihydroneopterin aldolase (EC 4.1.2.25). Genes: sulD (CAFE_27650, A0A6N8I1Q2)
  7,8-dihydroneopterin = 6-hydroxymethyl-7,8-dihydropterin + glycolaldehyde [RHEA:10540]
Step 4 of 4: 2-amino-4-hydroxy-6-hydroxymethyldihydropteridine diphosphokinase (EC 2.7.6.3). Genes: CAFE_27640 (A0A6N8I2A9)
  6-hydroxymethyl-7,8-dihydropterin + ATP = (7,8-dihydropterin-6-yl)methyl diphosphate + AMP + H(+) [RHEA:11412]

Sub-pathway: 7,8-dihydrofolate from 2-amino-4-hydroxy-6-hydroxymethyl-7,8-dihydropteridine diphosphate and 4-aminobenzoate
Step 1 of 2: dihydropteroate synthase (EC 2.5.1.15). Genes: folP (CAFE_27660, A0A6N8I2Q3)
  (7,8-dihydropterin-6-yl)methyl diphosphate + 4-aminobenzoate = 7,8-dihydropteroate + diphosphate [RHEA:19949]
